Epithelial cell signaling in Helicobacter pylori infection - Acinonyx jubatus (cheetah)
KEGG pathway aju05120
Organism: Acinonyx jubatus (cheetah) (Eukaryotes > Animals > Mammals > Carnivora)
Genes are placed on KEGG's reference pathway by orthology. The organism may not use every step.
Class: Human Diseases > Infectious disease: bacterial

Interactions and regulation (reference wiring, genes placed by orthology)
  F11R group (F11R, JAM2, JAM3, IGSF5) binds TJP1.
  ADAM17 activates HBEGF.
  HBEGF activates EGFR.
  CXCL8 activates CXCR2/106970076 [CXCR1].
  CXCR2/106970076 [CXCR1] acts indirectly on ADAM10.
  ADAM10 activates HBEGF.
  CSK inhibits SRC/LYN.
  PAK1 activates MAP3K14.
  PAK1 acts indirectly on MAP2K4 (phosphorylation).
  MAP3K14 activates the complex of CHUK + IKBKG + IKBKB by phosphorylation.
  MAP2K4 activates MAPK9/MAPK10/MAPK8 by phosphorylation.
  MAPK9/MAPK10/MAPK8 activates JUN.
  JUN induces expression of CXCL8 and 113599163 [CXCL1_2_3]/113599166 [CXCL1_2_3].
  CHUK phosphorylates NFKBIA.
  NFKBIA dissociates from NFKB1/RELA.
  NFKB1/RELA induces expression of CCL5, 113599163 [CXCL1_2_3]/113599166 [CXCL1_2_3] and CXCL8.
  IKBKB phosphorylates NFKBIA.
  MAPK14 group (MAPK14, MAPK13, MAPK12, MAPK11) induces expression of CXCL8 and 113599163 [CXCL1_2_3]/113599166 [CXCL1_2_3].
  PTPRZ1 acts indirectly on GIT1 (phosphorylation).
  NOD1 acts indirectly on NFKB1/RELA.
  ATP6V1H group (ATP6V1H, ATP6V1A, ATP6V0D1, ATP6V0D2, ATP6V1B1, ATP6V1B2, ATP6V1C1, ATP6V1C2, ATP6V1D, ATP6V1E1, ATP6V1E2, ATP6V1F, ATP6V1G3, ATP6V1G1, ATP6V1G2, ATP6V0E1, ATP6V0E2, ATP6V0A4, TCIRG1, ATP6V0A1, ATP6V0A2, ATP6V0C, ATP6V0B, ATP6AP1, 106976229 [ATPeV1F]) is linked to H+ (relation type not given).

Genes
  PLCG1 (106974495): 1-phosphatidylinositol 4,5-bisphosphate phosphodiesterase gamma-1 isoform X1 [K01116; EC 3.1.4.11]
  ATP6V1H (106974079): V-type H+-transporting ATPase subunit H [K02144]
  ATP6V1A (106977759): V-type proton ATPase catalytic subunit A [K02145; EC 7.1.2.2]
  ATP6V0D1 (106971657): V-type proton ATPase subunit d 1 [K02146]
  ATP6V0D2 (106977246): V-type proton ATPase subunit d 2 [K02146]
  ATP6V1B1 (106967713): V-type proton ATPase subunit B, kidney isoform [K02147]
  ATP6V1B2 (106971859): V-type proton ATPase subunit B, brain isoform [K02147]
  ATP6V1C1 (106980052): V-type H+-transporting ATPase subunit C [K02148]
  ATP6V1C2 (106989243): V-type H+-transporting ATPase subunit C [K02148]
  ATP6V1D (106971551): V-type H+-transporting ATPase subunit D [K02149]
  ATP6V1E1 (106965419): V-type H+-transporting ATPase subunit E [K02150]
  ATP6V1E2 (106977229): V-type H+-transporting ATPase subunit E [K02150]
  ATP6V1F (106973921): V-type H+-transporting ATPase subunit F [K02151]
  106976229: V-type H+-transporting ATPase subunit F [K02151]
  ATP6V1G3 (106974286): V-type H+-transporting ATPase subunit G [K02152]
  ATP6V1G1 (106978571): V-type H+-transporting ATPase subunit G [K02152]
  ATP6V1G2 (106983969): V-type H+-transporting ATPase subunit G [K02152]
  ATP6V0E1 (106975376): V-type proton ATPase subunit e 1 [K02153]
  ATP6V0E2 (106984196): V-type proton ATPase subunit e 2 [K02153]
  ATP6V0A4 (106970427): V-type proton ATPase 116 kDa subunit a 4 isoform X2 [K02154]
  TCIRG1 (106971174): V-type proton ATPase 116 kDa subunit a 3 [K02154]
  ATP6V0A1 (106972610): V-type proton ATPase 116 kDa subunit a 1 isoform X8 [K02154]
  ATP6V0A2 (106978342): V-type proton ATPase 116 kDa subunit a 2 isoform X1 [K02154]
  ATP6V0C (106978719): V-type H+-transporting ATPase 16kDa proteolipid subunit [K02155]
  CASP3 (106979326): caspase-3 isoform X3 [K02187; EC 3.4.22.56]
  NFKB1 (106984704): nuclear factor NF-kappa-B p105 subunit [K02580]
  ATP6V0B (106970226): V-type H+-transporting ATPase 21kDa proteolipid subunit [K03661]
  ATP6AP1 (106987321): V-type H+-transporting ATPase S1 subunit [K03662]
  106970076: C-X-C chemokine receptor type 2 [K04175]
  EGFR (106976977): epidermal growth factor receptor isoform X1 [K04361; EC 2.7.10.1]
  RAC1 (106982604): ras-related C3 botulinum toxin substrate 1 isoform X2 [K04392]
  106972835: cell division control protein 42 homolog [K04393]
  CDC42 (106977652): cell division control protein 42 homolog isoform X1 [K04393]
  PAK1 (106976449): serine/threonine-protein kinase PAK 1 [K04409; EC 2.7.11.1]
  MAP2K4 (106986552): dual specificity mitogen-activated protein kinase kinase 4 isoform X1 [K04430; EC 2.7.12.2]
  MAPK9 (106969894): mitogen-activated protein kinase 9 isoform X1 [K04440; EC 2.7.11.24]
  MAPK10 (106970668): mitogen-activated protein kinase 10 isoform X3 [K04440; EC 2.7.11.24]
  MAPK8 (106989581): mitogen-activated protein kinase 8 isoform X1 [K04440; EC 2.7.11.24]
  MAPK14 (106972759): mitogen-activated protein kinase 14 isoform X1 [K04441; EC 2.7.11.24]
  MAPK13 (106972806): mitogen-activated protein kinase 13 isoform X1 [K04441; EC 2.7.11.24]
  MAPK12 (106987636): mitogen-activated protein kinase 12 isoform X1 [K04441; EC 2.7.11.24]
  MAPK11 (106987637): mitogen-activated protein kinase 11 isoform X1 [K04441; EC 2.7.11.24]
  JUN (106974986): transcription factor AP-1 [K04448]
  MAP3K14 (106988147): mitogen-activated protein kinase kinase kinase 14 [K04466; EC 2.7.11.25]
  CHUK (106966935): inhibitor of nuclear factor kappa-B kinase subunit alpha isoform X1 [K04467; EC 2.7.11.10]
  NFKBIA (106965509): NF-kappa-B inhibitor alpha [K04734]
  RELA (106971136): transcription factor p65 [K04735]
  CXCR2 (106970115): C-X-C chemokine receptor type 2 isoform X1 [K05050]
  MET (106970667): hepatocyte growth factor receptor isoform X2 [K05099; EC 2.7.10.1]
  113599163: growth-regulated alpha protein-like [K05505]
  113599166: growth-regulated alpha protein-like isoform X2 [K05505]
  TJP1 (106983747): tight junction protein 1 [K05701]
  SRC (106974507): proto-oncogene tyrosine-protein kinase Src isoform X1 [K05704; EC 2.7.10.2]
  CSK (106979438): tyrosine-protein kinase CSK [K05728; EC 2.7.10.4]
  GIT1 (106968717): ARF GTPase-activating protein GIT1 isoform X1 [K05737]
  LYN (106982528): tyrosine-protein kinase Lyn isoform X3 [K05854; EC 2.7.10.2]
  PLCG2 (106984018): 1-phosphatidylinositol 4,5-bisphosphate phosphodiesterase gamma-2 isoform X1 [K05859; EC 3.1.4.11]
  ADAM17 (106982950): disintegrin and metalloproteinase domain-containing protein 17 isoform X1 [K06059; EC 3.4.24.86]
  F11R (106978543): junctional adhesion molecule 1 [K06089]
  ADAM10 (106973789): disintegrin and metalloproteinase domain-containing protein 10 [K06704; EC 3.4.24.81]
  JAM2 (106983457): junctional adhesion molecule 2 [K06735]
  JAM3 (106975146): junctional adhesion molecule 3 [K06785]
  IGSF5 (106966997): junctional adhesion molecule 4 [K06786]
  IKBKB (106990012): inhibitor of nuclear factor kappa-B kinase subunit beta isoform X1 [K07209; EC 2.7.11.10]
  IKBKG (106988817): inhibitor of nuclear factor kappa-B kinase subunit gamma [K07210]
  PTPN11 (106982085): tyrosine-protein phosphatase non-receptor type 11 isoform X1 [K07293; EC 3.1.3.48]
  106988776: tyrosine-protein phosphatase non-receptor type 11-like isoform X1 [K07293; EC 3.1.3.48]
  PTPRZ1 (106970613): receptor-type tyrosine-protein phosphatase zeta isoform X1 [K08114; EC 3.1.3.48]
  HBEGF (106968439): proheparin-binding EGF-like growth factor [K08523]
  NOD1 (106968686): nucleotide-binding oligomerization domain-containing protein 1 [K08727]
  CXCL8 (106982166): interleukin 8 [K10030]
  CCL5 (106980412): C-C motif chemokine 5 [K12499]
